One subsystem of Gut microbiome atlas model msp_0790, a genome-scale metabolic model of unclassified Clostridiales 4 (metagenomic species pangenome msp_0790): 5 reactions.
The model file names no subsystems; reactions are grouped by the subsystem or pathway that their identifiers have in BiGG, VMH, KEGG or MetaCyc, so a group may be only a fragment of its pathway.

- NADH + H+ + 2,5-Diketo-3-deoxy-D-gluconate => NAD + 2-keto-3-deoxygluconate in the cytosol. 2-Dehydro-3-deoxy-D-gluconate:NAD+ 5-oxidoreductase (EC 1.1.1.125, 1.1.1.127), no gene assigned.
- L-Xylulose 1-phosphate => Glycerone-phosphate + Glycolaldehyde in the cytosol. L-Xylulose 1-phosphate lactaldehyde-lyase (EC 4.1.2.19), no gene assigned.
- D-Mannonate => H2O + 2-keto-3-deoxygluconate in the cytosol. D-mannonate hydro-lyase (EC 4.2.1.8), no gene assigned.
- H2O + Digalacturonate => 2 D-Galacturonate in the cytosol. rxn05122 (EC 3.2.1.67), no gene assigned.
- D-Galacturonate <=> D-Tagaturonate in the cytosol. D-Galacturonate ketol-isomerase (EC 5.3.1.12), no gene assigned.

Subsystem: Pentose and glucuronate interconversions